Organism: Merops nubicus. Proteins placed by automatic annotation (unreviewed entries).

Member: alkylglycerone-phosphate synthase (EC 2.5.1.26). Genes: N331_01683 (A0A091QZP8)
  a long chain fatty alcohol + a 1-acylglycerone 3-phosphate = a 1-O-alkylglycerone 3-phosphate + a long-chain fatty acid + H(+) [RHEA:36171]
  1-hexadecanoylglycerone 3-phosphate + a long-chain fatty acid = a 1-acylglycerone 3-phosphate + hexadecanoate [RHEA:40727]
  1-hexadecanoylglycerone 3-phosphate + hexadecan-1-ol = 1-O-hexadecylglycerone 3-phosphate + hexadecanoate + H(+) [RHEA:40659]

Pathway: ether lipid biosynthesis (glycerolipid metabolism) in Merops nubicus.
